AGORA2 Carnobacterium maltaricum ATCC 35586: Drug metabolism
Organism: Carnobacterium maltaricum ATCC 35586
5 reactions and 5 genes.
Reactions are grouped by the subsystem they have in other AGORA2 strains.

1. Chloramphenicol Microbiota nitroreduction (CAP_NR)
   Chloramphenicol + proton + Nicotinamide adenine dinucleotide phosphate - reduced <-> Water + Nicotinamide adenine dinucleotide phosphate + Nitrosochloramphenicol  (cytoplasm)
   Genes: 1087479.3.1891.peg

2. Clonazepam Microbiota nitroreduction (CZP_NR)
   Clonazepam + 3 proton + 3 Nicotinamide adenine dinucleotide phosphate - reduced <-> 7-Aminoclonazepam + 2 Water + 3 Nicotinamide adenine dinucleotide phosphate  (cytoplasm)
   Genes: 1087479.3.1891.peg

3. Cytidine Deaminase (Gemcitabine) (DFDCYTDD)
   Gemcitabine + Water + proton -> 2,2-Difluorodeoxyuridine + Ammonium  (cytoplasm)
   Genes: 1087479.3.1093.peg or 1087479.3.2536.peg

4. Cytosine Deaminase (5-Fluorocytosine) (FCSND)
   5-Fluorocytosine + Water + proton -> 5-Fluorouracil + Ammonium  (cytoplasm)
   Genes: 1087479.3.2719.peg or 1087479.3.29.peg

5. Nitrazepam Microbiota nitroreduction (NZP_NR)
   3 proton + 3 Nicotinamide adenine dinucleotide phosphate - reduced + Nitrazepam, Benzalin, Neozepam <-> 7-Amino Nitrozepam + 2 Water + 3 Nicotinamide adenine dinucleotide phosphate  (cytoplasm)
   Genes: 1087479.3.1891.peg